Pinene, camphor and geraniol degradation - Rhizobium tumorigenes
KEGG pathway rtu00907
Organism: Rhizobium tumorigenes (Prokaryotes > Bacteria > Alphaproteobacteria > Rhizobium)
Genes are placed on KEGG's reference pathway by orthology. The organism may not use every step.
Class: Metabolism > Metabolism of terpenoids and polyketides

## Reactions
(2E)-5-Methylhexa-2,4-dienoyl-CoA => 3-Hydroxy-5-methylhex-4-enoyl-CoA. (2E)-5-Methylhexa-2,4-dienoyl-CoA + H2O <=> 3-Hydroxy-5-methylhex-4-enoyl-CoA (R08093, EC 4.2.1.17). Catalysed by enoyl-CoA hydratase: PR017_17750; 3-hydroxyacyl-CoA dehydrogenase / enoyl-CoA hydratase / 3-hydroxybutyryl-CoA epimerase: PR017_00940.
3-Hydroxy-5-methylhex-4-enoyl-CoA => 5-Methyl-3-oxo-4-hexenoyl-CoA. 3-Hydroxy-5-methylhex-4-enoyl-CoA + NAD+ <=> 5-Methyl-3-oxo-4-hexenoyl-CoA + NADH + H+ (R08094, EC 1.1.1.35). Catalysed by 3-hydroxyacyl-CoA dehydrogenase / enoyl-CoA hydratase / 3-hydroxybutyryl-CoA epimerase: PR017_00940.
cis-2-Methyl-5-isopropylhexa-2,5-dienoyl-CoA => 3-Hydroxy-2,6-dimethyl-5-methylene-heptanoyl-CoA. cis-2-Methyl-5-isopropylhexa-2,5-dienoyl-CoA + H2O <=> 3-Hydroxy-2,6-dimethyl-5-methylene-heptanoyl-CoA (R06411, EC 4.2.1.17). Catalysed by enoyl-CoA hydratase: PR017_17750; 3-hydroxyacyl-CoA dehydrogenase / enoyl-CoA hydratase / 3-hydroxybutyryl-CoA epimerase: PR017_00940.
trans-2-Methyl-5-isopropylhexa-2,5-dienoyl-CoA => 3-Hydroxy-2,6-dimethyl-5-methylene-heptanoyl-CoA. trans-2-Methyl-5-isopropylhexa-2,5-dienoyl-CoA + H2O <=> 3-Hydroxy-2,6-dimethyl-5-methylene-heptanoyl-CoA (R06412, EC 4.2.1.17). Catalysed by enoyl-CoA hydratase: PR017_17750; 3-hydroxyacyl-CoA dehydrogenase / enoyl-CoA hydratase / 3-hydroxybutyryl-CoA epimerase: PR017_00940.
